A KEGG organism pathway
Organism: Nitrosomonas europaea (Prokaryotes > Bacteria > Betaproteobacteria > Nitrosomonas)
Genes are placed on KEGG's reference pathway by orthology. The organism may not use every step.

## Reactions
- L-Glutamate => L-Glutamyl 5-phosphate. ATP + L-Glutamate <=> ADP + L-Glutamyl 5-phosphate (R00239, EC 2.7.2.11). Catalysed by glutamate 5-kinase: proB (NE1290).
- L-Glutamyl 5-phosphate => L-Glutamate 5-semialdehyde. L-Glutamate 5-semialdehyde + Orthophosphate + NADP+ <=> L-Glutamyl 5-phosphate + NADPH + H+ (R03313, EC 1.2.1.41). Catalysed by glutamate-5-semialdehyde dehydrogenase: proA (NE2158).

This pathway is Carbapenem biosynthesis - Nitrosomonas europaea.
KEGG pathway neu00332
Class: Metabolism > Biosynthesis of other secondary metabolites
